UMP biosynthesis via salvage pathway in Phorcysia thermohydrogeniphila

Class: Pyrimidine metabolism. Proteins placed by automatic annotation (unreviewed entries).

Sub-pathway: UMP from uracil
Step 1 of 1: uracil phosphoribosyltransferase (EC 2.4.2.9). Genes: CLV27_0349 (A0A4R1GDV3)
  UMP + diphosphate = 5-phospho-alpha-D-ribose 1-diphosphate + uracil [RHEA:13017]
